Organism: Paraburkholderia ginsengisoli. Proteins placed by automatic annotation (unreviewed entries).

Sub-pathway: dimethylallyl diphosphate from (2E)-4-hydroxy-3-methylbutenyl diphosphate
Step 1 of 1: 4-hydroxy-3-methylbut-2-enyl diphosphate reductase (EC 1.17.7.4). Genes: ispH (I6I06_15670, A0A7T4N1U4), ispH (I6I06_27995, A0A7T4TAX3)
  isopentenyl diphosphate + 2 oxidized [2Fe-2S]-[ferredoxin] + H2O = (2E)-4-hydroxy-3-methylbut-2-enyl diphosphate + 2 reduced [2Fe-2S]-[ferredoxin] + 2 H(+) [RHEA:24488]
  dimethylallyl diphosphate + 2 oxidized [2Fe-2S]-[ferredoxin] + H2O = (2E)-4-hydroxy-3-methylbut-2-enyl diphosphate + 2 reduced [2Fe-2S]-[ferredoxin] + 2 H(+) [RHEA:24825]

Pathway: dimethylallyl diphosphate biosynthesis (isoprenoid biosynthesis) in Paraburkholderia ginsengisoli.
